Butanoate metabolism - Candidatus Vallotia laricis
KEGG pathway vla00650
Organism: Candidatus Vallotia laricis (Prokaryotes > Bacteria > Betaproteobacteria > Vallotiella)
Projected from a reference pathway through KEGG orthologs, so not all of it need apply to this organism.
Class: Metabolism > Carbohydrate metabolism

[Reactions]
  Succinate <=> Fumarate. Quinone + Succinate <=> Hydroquinone + Fumarate (R02164, EC 1.3.5.1). Catalysed by succinate dehydrogenase flavoprotein subunit: sdhA (GKR41_00317); succinate dehydrogenase iron-sulfur subunit: sdhB (GKR41_00318); succinate dehydrogenase cytochrome b subunit: sdhC (GKR41_00315); succinate dehydrogenase membrane anchor subunit: sdhD (GKR41_00316).
  Pyruvate => (S)-2-Acetolactate. (S)-2-Acetolactate + CO2 <=> 2 Pyruvate (R00226, EC 2.2.1.6). Catalysed by acetolactate synthase I/II/III large subunit: ilvI (GKR41_00284); acetolactate synthase I/III small subunit: ilvH (GKR41_00285).
